Thiamin biosynthesis in Ostreococcus lucimarinus

Organism: Ostreococcus lucimarinus. PlantSEED functional roles with their genes and reactions; genes were assigned by protein similarity to curated Arabidopsis enzymes.

Hydroxymethylpyrimidine kinase (EC 2.7.1.49)
  genes: 17535
  ATP + Toxopyrimidine <=> ADP + H+ + 4-Amino-5-phosphomethyl-2-methylpyrimidine
Hydroxyethylthiazole kinase (EC 2.7.1.50)
  genes: 26755
  ATP + 4-Methyl-5--2-hydroxyethyl-thiazole <=> ADP + H+ + 4-Methyl-5--2-phosphoethyl-thiazole
Thiamin-phosphate pyrophosphorylase (EC 2.5.1.3)
  genes: 17535
  H+ + 4-Methyl-5--2-phosphoethyl-thiazole + 4-Amino-2-methyl-5-diphosphomethylpyrimidine <=> PPi + Thiamine phosphate
  ADP + 4-Amino-2-methyl-5-diphosphomethylpyrimidine => ATP + 4-Amino-5-phosphomethyl-2-methylpyrimidine
Thiamin pyrophosphokinase (EC 2.7.6.2)
  genes: 12109
  ATP + Thiamin <=> AMP + TPP
Hydroxymethylpyrimidine phosphate kinase ThiD (EC 2.7.4.7)
  genes: 17535
  ADP + 4-Amino-2-methyl-5-diphosphomethylpyrimidine => ATP + 4-Amino-5-phosphomethyl-2-methylpyrimidine

Class: Cofactors

MetaCyc pathways covered: 4-amino-2-methyl-5-diphosphomethylpyrimidine biosynthesis; thiamine diphosphate biosynthesis IV (eukaryotes); thiazole biosynthesis III (eukaryotes); hydroxymethylpyrimidine salvage